Lipid IV(A) biosynthesis in Maribacter stanieri

Class: Glycolipid biosynthesis. Proteins placed by automatic annotation (unreviewed entries).

Sub-pathway: lipid IV(A) from (3R)-3-hydroxytetradecanoyl-[acyl-carrier-protein] and UDP-N-acetyl-alpha-D-glucosamine
Step 2 of 6: UDP-3-O-acyl-N-acetylglucosamine deacetylase (EC 3.5.1.108); 3-hydroxyacyl-[acyl-carrier-protein] dehydratase (EC 4.2.1.59). Genes: fabZ (SAMN04488010_3341, A0A1I6K0Q9)
  a UDP-3-O-[(3R)-3-hydroxyacyl]-N-acetyl-alpha-D-glucosamine + H2O = a UDP-3-O-[(3R)-3-hydroxyacyl]-alpha-D-glucosamine + acetate [RHEA:67816]
  a (3R)-hydroxyacyl-[ACP] = a (2E)-enoyl-[ACP] + H2O [RHEA:13097]
Step 6 of 6: tetraacyldisaccharide 4'-kinase (EC 2.7.1.130). Genes: lpxK (SAMN04488010_3824, A0A1I6KN74)
  a lipid A disaccharide + ATP = a lipid IVA + ADP + H(+) [RHEA:67840]
